One subsystem of EMBL GEMs Lactobacillus mixtipabuli IWT30, a genome-scale metabolic model of Lactobacillus mixtipabuli IWT30: 11 reactions and 12 genes.
The model file names no subsystems; reactions are grouped by the subsystem or pathway that their identifiers have in BiGG, VMH, KEGG or MetaCyc, so a group may be only a fragment of its pathway.

1. Allantoate amidinohydrolase  reversible, EC 3.5.3.4
   Allantoate + H2O ⇌ (-)-Ureidoglycolate + Urea  (cytosol)
   Genes: WP_089109345.1

2. Phosphoribosylpyrophosphate synthetase, EC 2.7.6.1
   ATP + Alpha-D-Ribose 5-phosphate ⇌ AMP + H+ + 5-Phospho-alpha-D-ribose 1-diphosphate  (cytosol)
   Genes: WP_089110066.1

3. ATP phosphoribosyltransferase, EC 2.4.2.17
   ATP + 5-Phospho-alpha-D-ribose 1-diphosphate → Diphosphate + 1-(5-Phosphoribosyl)-ATP  (cytosol)
   Genes: WP_089108840.1

4. Phosphoribosyl-ATP pyrophosphatase, EC 3.6.1.31
   H2O + 1-(5-Phosphoribosyl)-ATP → H+ + Diphosphate + 1-(5-Phosphoribosyl)-AMP  (cytosol)
   Genes: WP_089108834.1 or WP_089108906.1

5. Phosphoribosyl-AMP cyclohydrolase, EC 3.5.4.19
   H2O + 1-(5-Phosphoribosyl)-AMP → 1-(5-Phosphoribosyl)-5-[(5-phosphoribosylamino)methylideneamino]imidazole-4-carboxamide  (cytosol)
   Genes: WP_089108906.1

6. 1-(5-phosphoribosyl)-5-[(5-phosphoribosylamino)methylideneamino)imidazole-4-carboxamide isomerase, EC 5.3.1.16
   1-(5-Phosphoribosyl)-5-[(5-phosphoribosylamino)methylideneamino]imidazole-4-carboxamide ⇌ 5-[(5-phospho-1-deoxyribulos-1-ylamino)methylideneamino]-1-(5-phosphoribosyl)imidazole-4-carboxamide  (cytosol)
   Genes: WP_089108836.1

7. Imidazole-glycerol-3-phosphate synthase, EC 4.1.3.-
   L-Glutamine + 5-[(5-phospho-1-deoxyribulos-1-ylamino)methylideneamino]-1-(5-phosphoribosyl)imidazole-4-carboxamide → 5-Amino-1-(5-Phospho-D-ribosyl)imidazole-4-carboxamide + D-erythro-1-(Imidazol-4-yl)glycerol 3-phosphate + L-Glutamate + H+  (cytosol)
   Genes: WP_089108835.1 and WP_089108837.1

8. Imidazoleglycerol-phosphate dehydratase, EC 4.2.1.19
   D-erythro-1-(Imidazol-4-yl)glycerol 3-phosphate → H2O + 3-(Imidazol-4-yl)-2-oxopropyl phosphate  (cytosol)
   Genes: WP_089108838.1

9. Histidinol-phosphate transaminase, EC 2.6.1.9
   L-Glutamate + 3-(Imidazol-4-yl)-2-oxopropyl phosphate → 2-Oxoglutarate + L-Histidinol phosphate  (cytosol)
   Genes: WP_089108833.1

10. Histidinol-phosphatase, EC 3.1.3.15
   H2O + L-Histidinol phosphate → L-Histidinol + Phosphate  (cytosol)
   Genes: WP_089108838.1 or WP_089108908.1

11. Histidinol dehydrogenase, EC 1.1.1.23
   H2O + L-Histidinol + 2 Nicotinamide adenine dinucleotide → 3 H+ + L-Histidine + 2 Nicotinamide adenine dinucleotide - reduced  (cytosol)
   Genes: WP_089108839.1

Subsystem: Histidine metabolism